Clusters of the STRING functional association network
Organism: Triticum urartu

Swr1 complex, and RNA binding activity-knot of a chromodomain: TRIUR3_34388, TRIUR3_12804, TRIUR3_10027, TRIUR3_18648, TRIUR3_22644, TRIUR3_13409, TRIUR3_08968, TRIUR3_03390, TRIUR3_03051, TRIUR3_16401, T1MEW1_TRIUA
Swr1 complex: TRIUR3_12804, TRIUR3_10027, TRIUR3_18648, TRIUR3_03390, TRIUR3_16401
RNA binding activity-knot of a chromodomain, and Enhancer of polycomb-like: TRIUR3_34388, TRIUR3_22644, TRIUR3_13409, TRIUR3_08968, TRIUR3_03051
Regulation of TP53 Activity through Acetylation, and Plant mutator transposase zinc finger: TRIUR3_25198, TRIUR3_16855, TRIUR3_25572, T1LLP8_TRIUA, T1LUU9_TRIUA, T1MEL8_TRIUA, T1MH99_TRIUA, T1MLM9_TRIUA, T1MPJ0_TRIUA, T1MUS1_TRIUA, T1NX16_TRIUA
Regulation of TP53 Activity through Acetylation, and Plant mutator transposase zinc finger: TRIUR3_16855, T1LLP8_TRIUA, T1MLM9_TRIUA, T1MPJ0_TRIUA, T1MUS1_TRIUA
Mostly uncharacterized, incl. KA1 domain/Ssp2, C-terminal, and Pattern recognition receptor signaling pathway: TRIUR3_13679, TRIUR3_25176, TRIUR3_26758, TRIUR3_13109, TRIUR3_09995, TRIUR3_25296, TRIUR3_18266, TRIUR3_33581, TRIUR3_24930, T1LG62_TRIUA, T1N6L4_TRIUA, T1NK78_TRIUA, T1NVM8_TRIUA
RNA Polymerase II Transcription Elongation, and RNA polymerase Rpb1, domain 4: TRIUR3_30869, TRIUR3_32360, TRIUR3_29381, TRIUR3_20649, TRIUR3_02789, TRIUR3_12770, TRIUR3_18004, TRIUR3_20981, TRIUR3_22581, TRIUR3_17080, TRIUR3_04169, TRIUR3_24510, TRIUR3_13040, TRIUR3_14091, TRIUR3_16439, TRIUR3_32519, TRIUR3_23149, TRIUR3_17032, TRIUR3_27284, TRIUR3_16036, TRIUR3_31336, TRIUR3_23027, TRIUR3_04464, TRIUR3_10978, TRIUR3_24392, TRIUR3_33169, TRIUR3_33930, TRIUR3_22755, TRIUR3_21896, TRIUR3_17270, TRIUR3_13505, TRIUR3_04613, TRIUR3_21708, TRIUR3_25625, TRIUR3_10627, TRIUR3_10984, TRIUR3_08427, TRIUR3_20883, TRIUR3_18947, TRIUR3_21893, TRIUR3_17068, TRIUR3_10161, TRIUR3_18979, TRIUR3_18681, TRIUR3_30778, T1L6U1_TRIUA, T1LEN2_TRIUA, T1LUN5_TRIUA, T1M8I8_TRIUA, T1MDS2_TRIUA, T1MEG7_TRIUA, T1MXJ7_TRIUA, T1MYD9_TRIUA, T1N244_TRIUA, T1N5T6_TRIUA, T1N9B7_TRIUA, T1NEA6_TRIUA, T1NJS1_TRIUA, T1NQ77_TRIUA, T1NT79_TRIUA
RNA Polymerase II Transcription Elongation, and RNA polymerase Rpb1, domain 4: TRIUR3_30869, TRIUR3_32360, TRIUR3_29381, TRIUR3_20649, TRIUR3_02789, TRIUR3_12770, TRIUR3_18004, TRIUR3_20981, TRIUR3_22581, TRIUR3_17080, TRIUR3_04169, TRIUR3_24510, TRIUR3_13040, TRIUR3_14091, TRIUR3_16439, TRIUR3_32519, TRIUR3_23149, TRIUR3_17032, TRIUR3_27284, TRIUR3_16036, TRIUR3_31336, TRIUR3_04464, TRIUR3_10978, TRIUR3_24392, TRIUR3_33930, TRIUR3_22755, TRIUR3_21896, TRIUR3_17270, TRIUR3_13505, TRIUR3_04613, TRIUR3_21708, TRIUR3_25625, TRIUR3_10627, TRIUR3_10984, TRIUR3_08427, TRIUR3_18947, TRIUR3_21893, TRIUR3_17068, TRIUR3_10161, TRIUR3_18979, TRIUR3_18681, TRIUR3_30778, T1L6U1_TRIUA, T1LEN2_TRIUA, T1LUN5_TRIUA, T1M8I8_TRIUA, T1MDS2_TRIUA, T1MEG7_TRIUA, T1MYD9_TRIUA, T1N5T6_TRIUA, T1N9B7_TRIUA, T1NEA6_TRIUA, T1NJS1_TRIUA, T1NQ77_TRIUA, T1NT79_TRIUA
Mixed, incl. Pattern recognition receptor signaling pathway, and NAF domain: TRIUR3_09995, TRIUR3_18266, T1N6L4_TRIUA, T1NK78_TRIUA, T1NVM8_TRIUA
RNA Polymerase II Transcription Elongation, and RNA polymerase Rpb4: TRIUR3_30869, TRIUR3_29381, TRIUR3_20649, TRIUR3_02789, TRIUR3_12770, TRIUR3_18004, TRIUR3_20981, TRIUR3_22581, TRIUR3_17080, TRIUR3_04169, TRIUR3_24510, TRIUR3_13040, TRIUR3_14091, TRIUR3_32519, TRIUR3_17032, TRIUR3_27284, TRIUR3_16036, TRIUR3_31336, TRIUR3_04464, TRIUR3_10978, TRIUR3_24392, TRIUR3_33930, TRIUR3_22755, TRIUR3_21896, TRIUR3_17270, TRIUR3_13505, TRIUR3_04613, TRIUR3_21708, TRIUR3_25625, TRIUR3_10627, TRIUR3_10984, TRIUR3_08427, TRIUR3_18947, TRIUR3_21893, TRIUR3_17068, TRIUR3_10161, TRIUR3_18979, TRIUR3_18681, TRIUR3_30778, T1L6U1_TRIUA, T1LEN2_TRIUA, T1LUN5_TRIUA, T1M8I8_TRIUA, T1MEG7_TRIUA, T1MYD9_TRIUA, T1N9B7_TRIUA, T1NEA6_TRIUA, T1NJS1_TRIUA, T1NQ77_TRIUA
RNA Polymerase II Transcription Elongation, and RNA polymerase Rpb4: TRIUR3_30869, TRIUR3_29381, TRIUR3_20649, TRIUR3_02789, TRIUR3_12770, TRIUR3_18004, TRIUR3_20981, TRIUR3_22581, TRIUR3_17080, TRIUR3_04169, TRIUR3_24510, TRIUR3_13040, TRIUR3_14091, TRIUR3_32519, TRIUR3_17032, TRIUR3_27284, TRIUR3_31336, TRIUR3_04464, TRIUR3_10978, TRIUR3_24392, TRIUR3_33930, TRIUR3_22755, TRIUR3_21896, TRIUR3_17270, TRIUR3_13505, TRIUR3_04613, TRIUR3_21708, TRIUR3_25625, TRIUR3_10627, TRIUR3_10984, TRIUR3_08427, TRIUR3_18947, TRIUR3_21893, TRIUR3_18979, TRIUR3_18681, TRIUR3_30778, T1L6U1_TRIUA, T1LEN2_TRIUA, T1M8I8_TRIUA, T1MEG7_TRIUA, T1NEA6_TRIUA, T1NJS1_TRIUA, T1NQ77_TRIUA
RNA Polymerase II Transcription Elongation: TRIUR3_30869, TRIUR3_29381, TRIUR3_20649, TRIUR3_12770, TRIUR3_18004, TRIUR3_20981, TRIUR3_22581, TRIUR3_17080, TRIUR3_04169, TRIUR3_24510, TRIUR3_13040, TRIUR3_14091, TRIUR3_32519, TRIUR3_17032, TRIUR3_27284, TRIUR3_31336, TRIUR3_04464, TRIUR3_10978, TRIUR3_24392, TRIUR3_33930, TRIUR3_22755, TRIUR3_21896, TRIUR3_17270, TRIUR3_13505, TRIUR3_04613, TRIUR3_21708, TRIUR3_25625, TRIUR3_10627, TRIUR3_10984, TRIUR3_18947, TRIUR3_21893, TRIUR3_18681, TRIUR3_30778, T1LEN2_TRIUA, T1MEG7_TRIUA
Transcription elongation factor complex, and RNA polymerase II, core complex: TRIUR3_30869, TRIUR3_29381, TRIUR3_12770, TRIUR3_20981, TRIUR3_17080, TRIUR3_04169, TRIUR3_24510, TRIUR3_13040, TRIUR3_14091, TRIUR3_32519, TRIUR3_17032, TRIUR3_31336, TRIUR3_04464, TRIUR3_10978, TRIUR3_24392, TRIUR3_21896, TRIUR3_17270, TRIUR3_13505, TRIUR3_04613, TRIUR3_21708, TRIUR3_10627, TRIUR3_10984, TRIUR3_18947, TRIUR3_21893, TRIUR3_18681, TRIUR3_30778, T1MEG7_TRIUA
RNA polymerase II, core complex, and Cdc73/Paf1 complex: TRIUR3_30869, TRIUR3_29381, TRIUR3_20981, TRIUR3_24510, TRIUR3_13040, TRIUR3_14091, TRIUR3_32519, TRIUR3_31336, TRIUR3_10978, TRIUR3_24392, TRIUR3_21896, TRIUR3_17270, TRIUR3_13505, TRIUR3_04613, TRIUR3_10627, TRIUR3_10984, TRIUR3_18947, TRIUR3_21893, TRIUR3_18681, TRIUR3_30778, T1MEG7_TRIUA
RNA polymerase II, core complex, and DSIF complex: TRIUR3_20981, TRIUR3_13040, TRIUR3_10978, TRIUR3_24392, TRIUR3_21896, TRIUR3_17270, TRIUR3_13505, TRIUR3_04613, TRIUR3_18947, TRIUR3_21893, TRIUR3_30778, T1MEG7_TRIUA
RNA polymerase II, core complex, and DSIF complex: TRIUR3_10978, TRIUR3_24392, TRIUR3_21896, TRIUR3_13505, TRIUR3_04613, TRIUR3_21893, T1MEG7_TRIUA
Cdc73/Paf1 complex: TRIUR3_29381, TRIUR3_24510, TRIUR3_14091, TRIUR3_31336, TRIUR3_10984, TRIUR3_18681
Mixed, incl. C2C2 Zinc finger, and RNA polymerase Rpb7-like , N-terminal: TRIUR3_20649, TRIUR3_22581, TRIUR3_27284, TRIUR3_22755, T1LEN2_TRIUA
Mixed, incl. NT-type C2 domain, and Dephosphorylation of RNA polymerase II C-terminal domain: TRIUR3_23027, TRIUR3_33169, TRIUR3_20883, T1MXJ7_TRIUA, T1N244_TRIUA
Mixed, incl. snRNA processing, and RNA polymerase Rpb1, domain 7: TRIUR3_25103, TRIUR3_24202, TRIUR3_06054, TRIUR3_06044, TRIUR3_20757, TRIUR3_13680, TRIUR3_15264, TRIUR3_33602, T1MP45_TRIUA, T1MSB9_TRIUA, T1NRZ4_TRIUA, T1NX39_TRIUA
snRNA processing: TRIUR3_06054, TRIUR3_06044, TRIUR3_13680, TRIUR3_15264, T1MP45_TRIUA
Mixed, incl. Polyphenol oxidase middle domain, and CTD phosphatase Fcp1: TRIUR3_06458, TRIUR3_12228, TRIUR3_05473, TRIUR3_10846, TRIUR3_15185, TRIUR3_33286, TRIUR3_11362, rpoB, T1LHJ5_TRIUA, T1LWX4_TRIUA, T1M763_TRIUA, T1MPM8_TRIUA, T1NQZ5_TRIUA
Mixed, incl. Polyphenol oxidase middle domain, and CTD phosphatase Fcp1: TRIUR3_12228, TRIUR3_15185, TRIUR3_11362, T1LHJ5_TRIUA, T1LWX4_TRIUA, T1M763_TRIUA, T1MPM8_TRIUA
Mixed, incl. Di-copper centre-containing domain superfamily, and RNA polymerase, beta subunit, protrusion: TRIUR3_06458, TRIUR3_05473, TRIUR3_10846, TRIUR3_33286, rpoB, T1NQZ5_TRIUA
Mixed, incl. Dullard phosphatase domain, eukaryotic, and Nuclear cyclin-dependent protein kinase holoenzyme complex: TRIUR3_16406, TRIUR3_21549, TRIUR3_08722, T1M785_TRIUA, T1MJF7_TRIUA
Transcription factor TFIIH holo complex, and Transcription initiation from RNA polymerase II promoter: TRIUR3_33258, TRIUR3_17425, TRIUR3_10829, TRIUR3_30908, TRIUR3_22608, TRIUR3_21759, TRIUR3_25492, TRIUR3_25030, TRIUR3_04016, TRIUR3_16410, TRIUR3_07850, TRIUR3_30493, TRIUR3_27691, TRIUR3_23943, TRIUR3_02055, TRIUR3_07258, TRIUR3_06083, TRIUR3_10000, TRIUR3_19802, TRIUR3_11607, TRIUR3_17615, TRIUR3_30600, TRIUR3_25607, TRIUR3_05051, TRIUR3_01104, TRIUR3_14719, TRIUR3_34973, T1LAR1_TRIUA, T1LB86_TRIUA, T1LCF8_TRIUA, T1LRV1_TRIUA, T1LU66_TRIUA, T1M095_TRIUA, T1M0K4_TRIUA, T1M369_TRIUA, T1M7Y6_TRIUA
Mixed, incl. Transcription factor TFIIH holo complex, and Transcription factor TFIIE complex: TRIUR3_33258, TRIUR3_17425, TRIUR3_10829, TRIUR3_22608, TRIUR3_21759, TRIUR3_25492, TRIUR3_04016, TRIUR3_16410, TRIUR3_27691, TRIUR3_02055, TRIUR3_06083, TRIUR3_10000, TRIUR3_25607, TRIUR3_34973, T1LAR1_TRIUA, T1LCF8_TRIUA, T1LU66_TRIUA, T1M0K4_TRIUA, T1M369_TRIUA, T1M7Y6_TRIUA
Transcription factor TFIIE complex, and Transcription factor TFIIH holo complex: TRIUR3_33258, TRIUR3_17425, TRIUR3_22608, TRIUR3_25492, TRIUR3_27691, TRIUR3_34973, T1LCF8_TRIUA, T1LU66_TRIUA, T1M369_TRIUA, T1M7Y6_TRIUA
Transcription factor TFIIK complex, and TFIIH subunit Tfb1/GTF2H1: TRIUR3_27691, TRIUR3_34973, T1LU66_TRIUA, T1M369_TRIUA, T1M7Y6_TRIUA
Mixed, incl. Legume lectin, beta chain, Mn/Ca-binding site, and Calcium-dependent protein kinase activity: TRIUR3_31335, TRIUR3_09127, T1LLJ1_TRIUA, T1LLU8_TRIUA, T1NKX4_TRIUA
Mixed, incl. Transcription factor TFIIF complex, and C2C2 Zinc finger: TRIUR3_21759, TRIUR3_04016, TRIUR3_02055, TRIUR3_06083, TRIUR3_10000, TRIUR3_25607, T1M0K4_TRIUA
Transcription factor TFIIH holo complex, and Transcription Factor IIF, Rap30/Rap74, interaction: TRIUR3_25030, TRIUR3_07850, TRIUR3_30493, TRIUR3_23943, TRIUR3_07258, TRIUR3_19802, TRIUR3_11607, TRIUR3_17615, TRIUR3_30600, TRIUR3_05051, TRIUR3_01104, TRIUR3_14719, T1LB86_TRIUA, T1LRV1_TRIUA, T1M095_TRIUA
Transcription factor TFIIH holo complex, and Transcription Factor IIF, Rap30/Rap74, interaction: TRIUR3_25030, TRIUR3_07850, TRIUR3_30493, TRIUR3_07258, TRIUR3_19802, TRIUR3_17615, TRIUR3_05051, TRIUR3_01104, TRIUR3_14719, T1LB86_TRIUA
Transcription factor TFIIH core complex: TRIUR3_25030, TRIUR3_30493, TRIUR3_07258, TRIUR3_05051, TRIUR3_14719
Transcription factor TFIID complex, and Transcription initiation factor IID, subunit 13: TRIUR3_31245, TRIUR3_20612, TRIUR3_30578, TRIUR3_31414, TRIUR3_10932, TRIUR3_10015, TRIUR3_28707, TRIUR3_34207, TRIUR3_31176, TRIUR3_20012, TRIUR3_06005, TRIUR3_02881, TRIUR3_24075, TRIUR3_18086, TRIUR3_19803, TRIUR3_18563, TRIUR3_13007, TRIUR3_15656, TRIUR3_21327, TRIUR3_02225, TRIUR3_23361, TRIUR3_26437, TRIUR3_18668, T1M9H2_TRIUA, T1NAM5_TRIUA, T1NN60_TRIUA
Transcription factor TFIID complex, and Transcription factor IIA, beta-barrel: TRIUR3_31245, TRIUR3_20612, TRIUR3_30578, TRIUR3_10932, TRIUR3_10015, TRIUR3_28707, TRIUR3_34207, TRIUR3_20012, TRIUR3_24075, TRIUR3_18086, TRIUR3_19803, TRIUR3_13007, TRIUR3_15656, TRIUR3_21327, TRIUR3_02225, TRIUR3_23361, TRIUR3_26437, TRIUR3_18668, T1NAM5_TRIUA, T1NN60_TRIUA
Transcription factor TFIID complex: TRIUR3_20612, TRIUR3_30578, TRIUR3_10932, TRIUR3_28707, TRIUR3_20012, TRIUR3_24075, TRIUR3_18086, TRIUR3_13007, TRIUR3_15656, TRIUR3_21327, TRIUR3_23361, TRIUR3_26437, TRIUR3_18668, T1NAM5_TRIUA, T1NN60_TRIUA
Transcription factor TFIID complex: TRIUR3_30578, TRIUR3_28707, TRIUR3_24075, TRIUR3_13007, TRIUR3_15656, TRIUR3_21327, TRIUR3_23361, TRIUR3_18668, T1NAM5_TRIUA, T1NN60_TRIUA
Transcription factor TFIID complex: TRIUR3_28707, TRIUR3_15656, TRIUR3_21327, TRIUR3_23361, T1NAM5_TRIUA
Transcription factor IIA, beta-barrel, and Transcription initiation factor TFIIE, beta subunit: TRIUR3_31245, TRIUR3_10015, TRIUR3_34207, TRIUR3_19803, TRIUR3_02225
